One subsystem of Oribacterium_sp._NK2B42_[OrispNK2B42_FD]-draft (thh32/MiMiC2), a genome-scale metabolic model of Oribacterium sp. NK2B42: 13 reactions and 5 genes.

1. L-serine ammonia-lyase, EC 4.3.1.19, 4.2.1.16
   L-Serine → NH3 + Pyruvate  (cytosol)
   Genes: scaffold00033_27344_26172

2. L-threonine ammonia-lyase (2-oxobutanoate-forming), EC 4.3.1.19, 4.2.1.16
   L-Threonine → NH3 + 2-Oxobutyrate  (cytosol)
   Genes: scaffold00033_27344_26172

3. 2,3-Dihydroxy-3-methylbutanoate:NADP+ oxidoreductase (isomerizing), EC 1.1.1.86, 1.1.1.89
   H+ + NADPH + ALCTT → NADP + 2,3-Dihydroxy-isovalerate  (cytosol)
   Genes: scaffold00033_32514_31555

4. 2,3-Dihydroxy-3-methylbutanoate hydro-lyase, EC 4.2.1.9
   2,3-Dihydroxy-isovalerate → H2O + 3-Methyl-2-oxobutanoate  (cytosol)
   Genes: scaffold00001_212595_214238 or scaffold00036_7488_9131 or scaffold00054_13211_11490

5. (R)-2,3-Dihydroxy-3-methylbutanoate:NADP+ oxidoreductase (isomerizing), EC 1.1.1.86, 1.1.1.89
   NADP + 2,3-Dihydroxy-isovalerate ⇌ H+ + NADPH + 2-Oxo-3-hydroxyisovalerate  (cytosol)
   Genes: scaffold00033_32514_31555

6. (S)-2-Acetolactate methylmutase, EC 1.1.1.86, 1.1.1.89
   (2S)-2-hydroxy-2-methyl-3-oxobutanoate ⇌ 2-Oxo-3-hydroxyisovalerate  (cytosol)
   Genes: scaffold00033_32514_31555

7. (S)-2-Aceto-2-hydroxybutanoate:NADP+ oxidoreductase (isomerizing), EC 1.1.1.86, 1.1.1.89
   2-Aceto-2-hydroxybutanoate ⇌ (R)-3-Hydroxy-3-methyl-2-oxopentanoate  (cytosol)
   Genes: scaffold00033_32514_31555

8. (R)-2,3-Dihydroxy-3-methylpentanoate:NADP+ oxidoreductase (isomerizing), EC 1.1.1.86, 1.1.1.89
   NADP + 2,3-Dihydroxy-3-methylvalerate ⇌ H+ + NADPH + (R)-3-Hydroxy-3-methyl-2-oxopentanoate  (cytosol)
   Genes: scaffold00033_32514_31555

9. ketol-acid reductoisomerase (2-Acetolactate), EC 1.1.1.86, 1.1.1.89
   H+ + NADPH + 2-Aceto-2-hydroxybutanoate ⇌ NADP + 2,3-Dihydroxy-3-methylvalerate  (cytosol)
   Genes: scaffold00033_32514_31555

10. (R)-2,3-Dihydroxy-3-methylpentanoate hydro-lyase, EC 4.2.1.9
   2,3-Dihydroxy-3-methylvalerate → H2O + 3MOP  (cytosol)
   Genes: scaffold00001_212595_214238 or scaffold00036_7488_9131 or scaffold00054_13211_11490

11. dihydroxy-acid dehydratase (2,3-dihydroxy-3-methylpentanoate), EC 4.2.1.9
   2,3-Dihydroxy-3-methylvalerate → H2O + (R)-2-Oxo-3-methylpentanoate  (cytosol)
   Genes: scaffold00001_212595_214238 or scaffold00036_7488_9131 or scaffold00054_13211_11490

12. (R)-2,3-Dihydroxy-3-methylbutanoate:NADP+ oxidoreductase (isomerizing), EC 1.1.1.86, 1.1.1.89
   NADP + (2R)-2,3-dihydroxy-3-methylbutanoate ⇌ H+ + NADPH + (2S)-2-hydroxy-2-methyl-3-oxobutanoate  (cytosol)
   Genes: scaffold00033_32514_31555

13. (R)-2,3-Dihydroxy-3-methylbutanoate hydro-lyase, EC 4.2.1.9
   (2R)-2,3-dihydroxy-3-methylbutanoate → H2O + 3-Methyl-2-oxobutanoate  (cytosol)
   Genes: scaffold00001_212595_214238 or scaffold00036_7488_9131 or scaffold00054_13211_11490

Subsystem: L-isoleucine biosynthesis I (from threonine)